Organism: Advenella mimigardefordensis DPN7. Proteins placed by automatic annotation (unreviewed entries).

Sub-pathway: (R)-pantoate from 3-methyl-2-oxobutanoate
Step 1 of 2: 3-methyl-2-oxobutanoate hydroxymethyltransferase (EC 2.1.2.11). Genes: panB (MIM_c03050, W0PA88)
  (6R)-5,10-methylene-5,6,7,8-tetrahydrofolate + 3-methyl-2-oxobutanoate + H2O = 2-dehydropantoate + (6S)-5,6,7,8-tetrahydrofolate [RHEA:11824]
Step 2 of 2: 2-dehydropantoate 2-reductase (EC 1.1.1.169). Genes: MIM_c34960 (W0PFU9), MIM_c35160 (W0PFW5)
  (R)-pantoate + NADP(+) = 2-dehydropantoate + NADPH + H(+) [RHEA:16233]

Sub-pathway: (R)-pantothenate from (R)-pantoate and beta-alanine
Step 1 of 1: pantoate--beta-alanine ligase (AMP-forming) (EC 6.3.2.1). Genes: panC (MIM_c09170, W0P8F0)
  (R)-pantoate + beta-alanine + ATP = (R)-pantothenate + AMP + diphosphate + H(+) [RHEA:10912]

Pathway: (R)-pantothenate biosynthesis (cofactor biosynthesis) in Advenella mimigardefordensis DPN7.
